Organism: Homo sapiens

Components:
- ARSG (Arylsulfatase G, UniProt Q96EG1)
- B3GAT2 (Galactosylgalactosylxylosylprotein 3-beta-glucuronosyltransferase 2, UniProt Q9NPZ5)

hu.MAP: huMAP3_07250.1
Evidence: machine learning method evidence used in automatic assertion (ECO:0008004)

Complex: Predicted complex ARSG-B3GAT2
Complex Portal accession: CPX-10618